Fatty acid beta-oxidation in Xenorhabdus cabanillasii

Class: Lipid metabolism. Proteins placed by automatic annotation (unreviewed entries).

Member: enoyl-CoA hydratase (EC 4.2.1.17); 3-hydroxyacyl-CoA dehydrogenase (EC 1.1.1.35); 3-hydroxybutyryl-CoA epimerase (EC 5.1.2.3). Genes: fadJ (BDD26_2449, A0A3D9UED3)
  a (3S)-3-hydroxyacyl-CoA = a (2E)-enoyl-CoA + H2O [RHEA:16105]
  a (3S)-3-hydroxyacyl-CoA + NAD(+) = a 3-oxoacyl-CoA + NADH + H(+) [RHEA:22432]
  a 4-saturated-(3S)-3-hydroxyacyl-CoA = a (3E)-enoyl-CoA + H2O [RHEA:20724]
  (3S)-3-hydroxybutanoyl-CoA = (3R)-3-hydroxybutanoyl-CoA [RHEA:21760]
Member: enoyl-CoA hydratase (EC 4.2.1.17); 3-hydroxyacyl-CoA dehydrogenase (EC 1.1.1.35); 3-hydroxybutyryl-CoA epimerase (EC 5.1.2.3); Delta(3)-Delta(2)-enoyl-CoA isomerase (EC 5.3.3.8). Genes: fadB (BDD26_0901, A0A3D9UNK0)
  a (3S)-3-hydroxyacyl-CoA = a (2E)-enoyl-CoA + H2O [RHEA:16105]
  a (3S)-3-hydroxyacyl-CoA + NAD(+) = a 3-oxoacyl-CoA + NADH + H(+) [RHEA:22432]
  a 4-saturated-(3S)-3-hydroxyacyl-CoA = a (3E)-enoyl-CoA + H2O [RHEA:20724]
  (3S)-3-hydroxybutanoyl-CoA = (3R)-3-hydroxybutanoyl-CoA [RHEA:21760]
  a (3E)-enoyl-CoA = a 4-saturated (2E)-enoyl-CoA [RHEA:45228]
  a (3Z)-enoyl-CoA = a 4-saturated (2E)-enoyl-CoA [RHEA:45900]
Member: long-chain-acyl-CoA dehydrogenase (EC 1.3.8.8); medium-chain acyl-CoA dehydrogenase (EC 1.3.8.7). Genes: BDD26_1170 (A0A3D9UPA2)
  a long-chain 2,3-saturated fatty acyl-CoA + oxidized [electron-transfer flavoprotein] + H(+) = a long-chain (2E)-enoyl-CoA + reduced [electron-transfer flavoprotein] [RHEA:17721]
  a medium-chain 2,3-saturated fatty acyl-CoA + oxidized [electron-transfer flavoprotein] + H(+) = a medium-chain (2E)-enoyl-CoA + reduced [electron-transfer flavoprotein] [RHEA:14477]
Member: acetyl-CoA C-acyltransferase (EC 2.3.1.16). Genes: fadA (BDD26_0900, A0A3D9UEF3), fadI (BDD26_2448, A0A3D9ULX9)
  an acyl-CoA + acetyl-CoA = a 3-oxoacyl-CoA + CoA [RHEA:21564]
